16S rRNA modification in Paracoccus denitrificans PD1222

Genome GCF_000203895.1 (Alphaproteobacteria); 12 of 16 orthologous groups present.

- RsmA, 16S rRNA A1518 and A1519 N6-dimethyltransferase RsmA/KsgA/DIM1 (COG0030; EC 2.1.1.182): PDEN_RS04455 (WP_011747236.1, 282 aa)
  adenosine(1518)/adenosine(1519) in 16S rRNA + 4 S-adenosyl-L-methionine = N(6)-dimethyladenosine(1518)/N(6)-dimethyladenosine(1519) in 16S rRNA + 4 S-adenosyl-L-homocysteine + 4 H(+)
- RsmB, 16S rRNA C967 or C1407 C5-methylase, RsmB/RsmF family (COG0144; EC 2.1.1.176): PDEN_RS02960 (WP_011746939.1, 383 aa), PDEN_RS13535 (WP_041529992.1, 424 aa)
  cytidine(967) in 16S rRNA + S-adenosyl-L-methionine = 5-methylcytidine(967) in 16S rRNA + S-adenosyl-L-homocysteine + H(+)
- RsmC, 16S rRNA G1207 or 23S rRNA G1835 methylase RsmC/RlmG (COG2813; EC 2.1.1.172;EC 2.1.1.174): PDEN_RS08635 (WP_011748050.1, 344 aa)
  guanosine(1207) in 16S rRNA + S-adenosyl-L-methionine = N(2)-methylguanosine(1207) in 16S rRNA + S-adenosyl-L-homocysteine + H(+); guanosine(1835) in 23S rRNA + S-adenosyl-L-methionine = N(2)-methylguanosine(1835) in 23S rRNA + S-adenosyl-L-homocysteine + H(+)
- RsmD, 16S rRNA G966 N2-methylase RsmD (COG0742; EC 2.1.1.171): PDEN_RS11535 (WP_011748607.1, 198 aa)
  guanosine(966) in 16S rRNA + S-adenosyl-L-methionine = N(2)-methylguanosine(966) in 16S rRNA + S-adenosyl-L-homocysteine + H(+)
- RsmE, 16S rRNA U1498 N3-methylase RsmE (COG1385; EC 2.1.1.193): PDEN_RS03100 (WP_011746969.1, 239 aa)
  uridine(1498) in 16S rRNA + S-adenosyl-L-methionine = N(3)-methyluridine(1498) in 16S rRNA + S-adenosyl-L-homocysteine + H(+)
- RsmG, 16S rRNA G527 N7-methylase RsmG (COG0357; EC 2.1.1.170): PDEN_RS00030 (WP_011746355.1, 193 aa)
  guanosine(527) in 16S rRNA + S-adenosyl-L-methionine = N(7)-methylguanosine(527) in 16S rRNA + S-adenosyl-L-homocysteine
- RmsH, 16S rRNA C1402 N4-methylase RsmH (COG0275; EC 2.1.1.199): PDEN_RS02905 (WP_011746928.1, 322 aa)
  cytidine(1402) in 16S rRNA + S-adenosyl-L-methionine = N(4)-methylcytidine(1402) in 16S rRNA + S-adenosyl-L-homocysteine + H(+)
- RsmI, 16S rRNA C1402 (ribose-2'-O) methylase RsmI (COG0313; EC 2.1.1.198): PDEN_RS19700 (WP_011750191.1, 302 aa)
  cytidine(1402) in 16S rRNA + S-adenosyl-L-methionine = 2'-O-methylcytidine(1402) in 16S rRNA + S-adenosyl-L-homocysteine + H(+)
- RimM, 16S rRNA maturation factor RimM (COG0806): PDEN_RS19315 (WP_011750115.1, 167 aa)
- RsuA, 16S rRNA U516 or 23S rRNA U2605 pseudouridylate synthase RsuA (COG1187; EC 5.4.99.19): PDEN_RS20635 (WP_011750371.1, 457 aa)
  uridine(516) in 16S rRNA = pseudouridine(516) in 16S rRNA
- YbeY, 16S rRNA maturation RNase YbeY (COG0319): PDEN_RS18335 (WP_011749929.1, 174 aa)
- RlmE, 16S rRNA U1369 methylase RlmE/FtsJ (COG0293): PDEN_RS19865 (WP_011750224.1, 256 aa)
Not found in this genome: IMP4 (COG2136), Nop10 (COG2260), Tsr3 (COG2042), GAR1 (COG3277)
